N(7)-methylguanine-tRNA biosynthesis in Prevotella brunnea

Class: tRNA modification. Proteins placed by automatic annotation (unreviewed entries).

Member: tRNA (guanine(46)-N(7))-methyltransferase (EC 2.1.1.33). Genes: trmB (ETF27_04435, A0A5C8GK44)
  guanosine(46) in tRNA + S-adenosyl-L-methionine = N(7)-methylguanosine(46) in tRNA + S-adenosyl-L-homocysteine [RHEA:42708]
